Exchange and demand reactions in Pseudomonas yangmingensis DSM 24213
Subsystem of EMBL GEMs Pseudomonas yangmingensis DSM 24213, a genome-scale metabolic model of Pseudomonas yangmingensis DSM 24213. It holds 115 reactions.

Boundary reactions, extracellular space, both ways: D-Glucose; H2O; H+; 2-Phosphoglycolate; L-Leucine; 3-Methylbutanoic acid; L-Alanine; Chloride; 5-Dehydro-D-gluconate; L-Arabinose; Acetaldehyde; Acetate; Choline; Cis-Aconitate; Phosphate; Adenosine; Inosine; Ammonium; Adenine; L-Asparagine; D-Alanine; Glycine; L-Threonine; L-Arginine; D Arabinose; Fe3+; L-Lysine; Arsenite; Arsenate; Potassium; L-Proline; Methanol; Butanol; Butyrate (n-C4:0); Benzoate; Calcium; 1,5-Diaminopentane; Citrate; Magnesium; Mn2+; Co2+; Zinc; Formate; CO2; Cu2+; O2; Decanoate (n-C10:0); Dodecanoate (n-C12:0); D-Serine; D-Galacturonate; Hexadecanoate (n-C16:0); Hexadecenoate (n-C16:1); Octadecanoate (n-C18:0); Octadecenoate (n-C18:1); Tetradecanoate (n-C14:0); Ethanolamine; Ethanol; H2; Fe2+; Sn-Glycero-3-phosphoethanolamine; D-Galactose; D-Glucosamine 6-phosphate; D-Gluconate; D-Glucuronate; Glycine betaine; Glycerol; 4-Amino-4-deoxy-L-arabinose modified core oligosaccharide lipid A (G. metallireducens, variant 1); Guanine; Hydrogen sulfide; Protoheme; 4-Hydroxyphenylacetate; Hypoxanthine; Taurine; Isobutyrate; Isocitrate; Indole 3 acetaldehyde; L-Isoleucine; KDO(2)-lipid IV(A); Molybdate; Undecaprenyl diphosphate; Methanesulfonate; Nicotinate; Nitrite; Nitrate; Uridine; Octanoate (n-C8:0); Phenylacetic acid; Propionate (n-C3:0); 1-Propanol; Phenylpropanoate; L-Prolinylglycine; Putrescine; Pyruvate; Sulfate; L-Valine; Spermidine; Salmochelin-S4-Fe-III; Salmochelin-S4; D-Sorbitol; L Sorbose; Sulfur; Toluene; Trehalose; Thiosulfate; Tetradecenoate (n-C14:1); Undecaprenyl phosphate; Uracil; Xanthosine.

Boundary reactions, cytosol, leaves the system: 2-Octaprenyl-6-hydroxyphenol; P-Cresol; 4-Hydroxy-benzyl alcohol; 5'-deoxyribose; Bis-molybdopterin guanine dinucleotide; Lipoate (protein bound); Siroheme.